# Cytokine-cytokine receptor interaction - Strix uralensis (Ural owl)
KEGG pathway sura04060
Organism: Strix uralensis (Ural owl) (Eukaryotes > Animals > Birds > Strigiformes)
Derived from the reference map by orthology, which does not show that the pathway is active here.
Only part of this genome's gene assignments is listed here.
Class: Environmental Information Processing > Signaling molecules and interaction

## Interactions and regulation (reference wiring, genes placed by orthology)
  IL6 activates the complex of IL6ST + IL6R.
  IFNG activates IFNGR1.
  TGFB2 is linked to the complex of TGFBR1 + TGFBR2/141945451 [TGFBR2] (relation type not given).
  TGFB3 is linked to the complex of TGFBR1 + TGFBR2/141945451 [TGFBR2] and the complex of ACVRL1 + TGFBR2/141945451 [TGFBR2] (relation type not given).
  BMP2 activates the complex of BMPR1A + ACVR2A, the complex of BMPR1A + ACVR2B, the complex of BMPR1A + BMPR2, the complex of ACVR2A + BMPR1B, the complex of BMPR1B + ACVR2B and the complex of BMPR2 + BMPR1B.
  BMP4 activates the complex of BMPR1A + ACVR2A, the complex of BMPR1A + ACVR2B, the complex of BMPR1A + BMPR2, the complex of ACVR2A + BMPR1B, the complex of BMPR1B + ACVR2B and the complex of BMPR2 + BMPR1B.
  GDF5 activates the complex of BMPR1A + ACVR2A, the complex of BMPR1A + ACVR2B, the complex of BMPR1A + BMPR2, the complex of ACVR2A + BMPR1B, the complex of BMPR1B + ACVR2B and the complex of BMPR2 + BMPR1B.
  GDF6 activates the complex of BMPR1A + ACVR2A, the complex of BMPR1A + ACVR2B, the complex of BMPR1A + BMPR2, the complex of ACVR2A + BMPR1B, the complex of BMPR1B + ACVR2B and the complex of BMPR2 + BMPR1B.
  EBI3 activates IL6ST.
  141935666 [IL1B] activates the complex of IL1RAP + IL1R1 and 141939410 [IL1R2].
  GDF2 is linked to the complex of ACVRL1 + ACVR2A and the complex of ACVRL1 + BMPR2 (relation type not given).
  INHA is linked to ACVR2A and ACVR2B (relation type not given).
  BMP3 is linked to ACVR2B (relation type not given).
  GDF7 activates the complex of BMPR1A + ACVR2A, the complex of BMPR1A + ACVR2B, the complex of BMPR1A + BMPR2, the complex of ACVR2A + BMPR1B, the complex of BMPR1B + ACVR2B and the complex of BMPR2 + BMPR1B.
  CNTF activates the complex of CNTFR + IL6ST.
  IL18 activates the complex of IL18RAP + IL18R1.
  EDA activates EDAR.
  NGF activates NGFR.
  GDF10 is linked to the complex of ACVR1B + ACVR2A (relation type not given).
  GDF11 is linked to the complex of TGFBR1 + ACVR2A, the complex of TGFBR1 + ACVR2B, the complex of ACVR1B + ACVR2A and the complex of ACVR1B + ACVR2B (relation type not given).
  TNFSF11 activates TNFRSF11B and TNFRSF11A.
  INHBA is linked to the complex of ACVR1B + ACVR2A and the complex of ACVR1B + ACVR2B (relation type not given).
  NODAL is linked to the complex of ACVR1B + ACVR2A, the complex of ACVR1B + ACVR2B, the complex of ACVR1C + ACVR2A and the complex of ACVR1C + ACVR2B (relation type not given).
  MSTN activates the complex of TGFBR1 + ACVR2B and the complex of ACVR1B + ACVR2B.
  BMP5 activates the complex of ACVR2A + ACVR1, the complex of ACVR1 + ACVR2B, the complex of BMPR2 + ACVR1, the complex of BMPR1A + ACVR2A, the complex of BMPR1A + ACVR2B, the complex of BMPR1A + BMPR2, the complex of BMPR1B + ACVR2A, the complex of BMPR1B + ACVR2B and the complex of BMPR2 + BMPR1B.
  BMP6 activates the complex of ACVR2A + ACVR1, the complex of ACVR1 + ACVR2B, the complex of BMPR2 + ACVR1, the complex of BMPR1A + ACVR2A, the complex of BMPR1A + ACVR2B, the complex of BMPR1A + BMPR2, the complex of BMPR1B + ACVR2A, the complex of BMPR1B + ACVR2B and the complex of BMPR2 + BMPR1B.
  BMP7 activates the complex of ACVR2A + ACVR1, the complex of ACVR1 + ACVR2B, the complex of BMPR2 + ACVR1, the complex of BMPR1A + ACVR2A, the complex of BMPR1A + ACVR2B, the complex of BMPR1A + BMPR2, the complex of BMPR1B + ACVR2A, the complex of BMPR1B + ACVR2B and the complex of BMPR2 + BMPR1B.
  141954626 [BMP8] activates the complex of ACVR2A + ACVR1, the complex of ACVR1 + ACVR2B, the complex of BMPR2 + ACVR1, the complex of BMPR1A + ACVR2A, the complex of BMPR1A + ACVR2B, the complex of BMPR1A + BMPR2, the complex of BMPR1B + ACVR2A, the complex of BMPR1B + ACVR2B and the complex of BMPR2 + BMPR1B.
  IL10 activates IL10RB.
  141941702 [IL17F] activates the complex of IL17RA + IL17RC.
  GDF9 is linked to the complex of ACVR1B + BMPR2 (relation type not given).
  141948857 [CX3CL1] activates CX3CR1.
  PRL/141943704 [PRL] activates PRLR.
  141954324 [IL20] activates the complex of IL20RA + IL20RB and IL20RB.
  IL22 activates IL10RB.
  IL26 activates the complex of IL20RA + IL10RB.
  TNFSF13B activates TNFRSF17 and TNFRSF13C.
  AMH is linked to the complex of ACVR1 + AMHR2 and the complex of BMPR1A + AMHR2 (relation type not given).
  CSF1 activates CSF1R.

## Genes
  NGF (141954384): nerve growth factor, beta [K02582]
  NGFR (141953642): tumor necrosis factor receptor superfamily member 16 [K02583]
  TNFRSF1A (141936525): tumor necrosis factor receptor superfamily member 1A [K03158]
  CD40 (141951585): tumor necrosis factor receptor superfamily member 5 [K03160]
  CCR4 (141939381): C-C chemokine receptor type 4 [K04179]
  141939632: C-C chemokine receptor type 5 [K04180]
  CCR6 (141941820): C-C chemokine receptor type 6 [K04181]
  CCR7 (141953509): C-C chemokine receptor type 7 [K04182]
  ACKR4 (141939703): atypical chemokine receptor 4 [K04186]
  CXCR4 (141945487): C-X-C chemokine receptor type 4 [K04189]
  CX3CR1 (141939387): CX3C chemokine receptor 1 [K04192]
  XCR1 (141953193): XC chemokine receptor 1 [K04193]
  ACKR3 (141945070): C-X-C chemokine receptor type 7 (atypical chemokine receptor 3) [K04304]
  IL1R1 (141939413): interleukin 1 receptor type I [K04386]
  141939410: interleukin 1 receptor type II [K04387]
  TGFBR2 (141940052): TGF-beta receptor type-2 [K04388; EC 2.7.11.30]
  141945451: TGF-beta receptor type-2 [K04388; EC 2.7.11.30]
  FASLG (141946674): tumor necrosis factor ligand superfamily member 6 [K04389]
  141935666: interleukin 1 beta [K04519]
  BMP4 (141942306): bone morphogenetic protein 4 [K04662]
  BMP5 (141940609): bone morphogenetic protein 5 [K04663]
  GDF5 (141951503): growth differentiation factor 5 [K04664]
  AMH (141935452): anti-mullerian hormone [K04665]
  NODAL (141935700): nodal [K04666]
  INHBA (141951972): inhibin beta A chain [K04667]
  ACVR2A (141945502): activin receptor type-2A [K04670; EC 2.7.11.30]
  BMPR2 (141945189): bone morphogenetic protein receptor type-2 [K04671; EC 2.7.11.30]
  AMHR2 (141936548): anti-mullerian hormone receptor type-2 [K04672; EC 2.7.11.30]
  BMPR1A (141945803): bone morphogenetic protein receptor type-1A [K04673; EC 2.7.11.30]
  TGFBR1 (141944107): TGF-beta receptor type-1 [K04674; EC 2.7.11.30]
  ACVR1 (141945534): activin receptor type-1 isoform X1 [K04675; EC 2.7.11.30]
  IFNG (141943713): interferon gamma [K04687]
  TNFSF10 (141947420): tumor necrosis factor ligand superfamily member 10 [K04721]
  IL1RAP (141946938): interleukin 1 receptor accessory protein [K04723]
  141944545: cytokine receptor common subunit beta [K04738]
  141945389: C-X-C chemokine receptor type 2 [K05050]
  IL6R (141936265): interleukin 6 receptor [K05055]
  IL11RA (141938061): interleukin 11 receptor alpha [K05056]
  141938141: oncostatin M receptor [K05057]
  CNTFR (141938194): ciliary neurotrophic factor receptor [K05059]
  IL6ST (141937574): interleukin 6 signal transducer [K05060]
  CSF3R (141954606): granulocyte colony-stimulating factor receptor [K05061]
  LEPR (141946790): leptin receptor [K05062]
  IL5RA (141947742): interleukin 5 receptor alpha [K05067]
  IL2RB (141944538): interleukin 2 receptor beta [K05069]
  IL4R (141950953): interleukin 4 receptor [K05071]
  141950955: interleukin 9 receptor [K05073]
  IL21R (141950954): interleukin 21 receptor [K05075]
  IL13RA1 (141949323): interleukin 13 receptor alpha-1 [K05076]
  IL13RA2 (141949105): interleukin 13 receptor alpha-2 [K05077]
  CRLF2 (141940173): thymic stromal-derived lymphopoietin receptor [K05078]
  GHR (141937790): growth hormone receptor [K05080]
  PRLR (141937606): prolactin receptor [K05081]
  CSF1R (141949576): macrophage colony-stimulating factor 1 receptor [K05090; EC 2.7.10.1]
  IFNAR2 (141939117): interferon receptor 2 [K05131]
  IFNGR1 (141940891): interferon gamma receptor 1 [K05132]
  IL10RB (141939118): interleukin 10 receptor beta [K05135]
  IL20RA (141940890): interleukin 20 receptor alpha [K05136]
  IL20RB (141950551): interleukin 20 receptor beta [K05137]
  TNFRSF1B (141953906): tumor necrosis factor receptor superfamily member 1B [K05141]
  TNFRSF4 (141954081): tumor necrosis factor receptor superfamily member 4 [K05142]
  TNFRSF8 (141954016): tumor necrosis factor receptor superfamily member 8 [K05145]
  TNFRSF11A (141945426): tumor necrosis factor receptor superfamily member 11A [K05147]
  TNFRSF11B (141951121): tumor necrosis factor receptor superfamily member 11B [K05148]
  TNFRSF13C (141943779): tumor necrosis factor receptor superfamily member 13C [K05151]
  TNFRSF17 (141950949): tumor necrosis factor receptor superfamily member 17 [K05153]
  TNFRSF19 (141939724): tumor necrosis factor receptor superfamily member 19 [K05155]
  RELT (141940297): tumor necrosis factor receptor superfamily member 19-like [K05156]
  TNFRSF21 (141940493): tumor necrosis factor receptor superfamily member 21 [K05157]
  EDAR (141940194): tumor necrosis factor receptor superfamily member EDAR [K05162]
  IL17RA (141944677): interleukin 17 receptor A [K05164]
  IL17RC (141947732): interleukin 17 receptor C [K05166]
  IL18R1 (141939417): interleukin 18 receptor 1 [K05173]
  IL18RAP (141939416): interleukin 18 receptor accessory protein [K05174]
  IL6 (141940980): interleukin 6 [K05405]
  CNTF (141950170): ciliary neurotrophic factor [K05420]
  141942973: interleukin 12B [K05425]
  IL12B (141949814): interleukin 12B [K05425]
  IL7 (141949557): interleukin 7 [K05431]
  141943704: prolactin [K05439]
  PRL (141953852): prolactin [K05439]
  IL10 (141954280): interleukin 10 [K05443]
  IL22 (141943715): interleukin 22 [K05445]
  IL26 (141943714): interleukin 26 [K05446]
  CSF1 (141954359): macrophage colony-stimulating factor 1 [K05453]
  TNFSF11 (141940223): tumor necrosis factor ligand superfamily member 11 [K05473]
  TNFSF13B (141939478): tumor necrosis factor ligand superfamily member 13B [K05476]
  141937227: tumor necrosis factor ligand superfamily member 14 [K05477]
  EDA (141949325): ectodysplasin-A [K05480]
  IL18 (141935121): interleukin 18 [K05482]
  IL17B (141949877): interleukin 17B [K05490]
  IL17C (141948591): interleukin 17C [K05491]
  141941702: interleukin 17F [K05494]
  BMP3 (141942176): bone morphogenetic protein 3 [K05496]
  MSTN (141945121): growth differentiation factor 8 [K05497]
  INHA (141945344): inhibin, alpha [K05500]
  GDF2 (141945629): growth differentiation factor 2 [K05503]
  141948857: C-X3-C motif chemokine 1 [K05508]
  141942195: alveolar macrophage chemotactic factor-like [K10032]
  CXCL14 (141949889): C-X-C motif chemokine 14 [K10033]
  TGFB2 (141941286): transforming growth factor beta-2 [K13376]
  TGFB3 (141943340): transforming growth factor beta-3 [K13377]
  ACVR1B (141936722): activin receptor type-1B [K13567; EC 2.7.11.30]
  ACVR1C (141945532): activin receptor type-1C [K13568; EC 2.7.11.30]
  BMPR1B (141942797): bone morphogenetic protein receptor type-1B [K13578; EC 2.7.11.30]
  ACVRL1 (141936714): activin receptor-like kinase 1 [K13594; EC 2.7.11.30]
  ACVR2B (141943631): activin receptor type-2B [K13596; EC 2.7.11.30]
  BMP6 (141944927): bone morphogenetic protein 6 [K16620]
  BMP7 (141951765): bone morphogenetic protein 7 [K16621]
  141954626: bone morphogenetic protein 8 [K16622]
  GDF6 (141950335): growth differentiation factor 6 [K20012]
  GDF7 (141941713): growth differentiation factor 7 [K20013]
  BMP2 (141941542): bone morphogenetic protein 2 [K21283]
  IL16 (141948083): interleukin 16 [K22628]
  IL31RA (141937592): interleukin 31 receptor subunit alpha [K22630]
  141954324: interleukin 20 [K22667]
  GDF9 (141949847): growth differentiation factor 9 [K22673]
  GDF10 (141945630): growth differentiation factor 10 [K22674]
  GDF11 (141936737): growth differentiation factor 11 [K22679]
  141936579: inhibin beta C chain [K22688]
  EBI3 (141935417): interleukin 27 subunit beta [K24476]
  RELL1 (141942534): RELT-like protein [K26541]
  RELL2 (141949799): RELT-like protein [K26541]
